MapMan bin: Vesicle trafficking > Golgi-ER retrograde trafficking > Coat protein I (COPI) coatomer machinery > coat protein complex > cargo adaptor F-subcomplex > subunit delta
Species: Lotus japonicus
Database: MapMan bin assignment (PLAZA 5.0)
Identifier: 22.2.1.1.4.3
Parent bin: Vesicle trafficking > Golgi-ER retrograde trafficking > Coat protein I (COPI) coatomer machinery > coat protein complex > cargo adaptor F-subcomplex

Genes assigned to this bin (2):
- Lj5g0007499
- Lj5g0018242
